RUNX3 regulates CDKN1A transcription

Organism: Mus musculus
Source: Reactome R-MMU-8941855

Inferred computationally, by protein orthology, from the curated human pathway; names of forms and residue numbers follow that pathway's proteins.

Part of: Transcriptional regulation by RUNX3

PMID: 20599712, 16135801, 20353948

Steps (the source gives no order):

Step 1. RUNX3 binds ZFHX3
Equation: ZFHX3 + RUNX3 => RUNX3:ZFHX3
Compartment: nucleoplasm
Activators (+): Dimeric TGFB1 [extracellular region]
Where:
  RUNX3:ZFHX3 = complex of ZFHX3, RUNX3
  Dimeric TGFB1 = complex of 2 TGFB1
PMID: 20599712
Follows, from another pathway: RUNX3 translocates to the nucleus (in Regulation of RUNX3 expression and activity)

Step 2. RUNX3 binds SMAD3 and SMAD4
Equation: p-2S-SMAD3:p-2S-SMAD3:SMAD4 + RUNX3 => RUNX3:p-2S-SMAD3:p-2S-SMAD3:SMAD4
Compartment: nucleoplasm
Where:
  p-2S-SMAD3:p-2S-SMAD3:SMAD4 = complex of SMAD4, 2 p-S423,425-Smad3
  p-S423,425-Smad3: with O-phospho-L-serine at 423, O-phospho-L-serine at 425
  RUNX3:p-2S-SMAD3:p-2S-SMAD3:SMAD4 = complex of p-2S-SMAD3:p-2S-SMAD3:SMAD4, RUNX3
PMID: 16135801, 10531362
Follows, from another pathway: The SMAD2/3:SMAD4 complex transfers to the nucleus (in Signaling by NODAL); RUNX3 translocates to the nucleus (in Regulation of RUNX3 expression and activity)

Step 3. RUNX3 binds TP53
Equation: RUNX3 + TP53 Tetramer => RUNX3:TP53 tetramer
Compartment: nucleoplasm
Where:
  TP53 Tetramer = complex of 4 TP53 (Trp53)
  RUNX3:TP53 tetramer = complex of TP53 Tetramer, RUNX3
PMID: 20353948
Follows, from another pathway: TP53 forms homotetramers (in Regulation of TP53 Expression); RUNX3 translocates to the nucleus (in Regulation of RUNX3 expression and activity)

Genes (6): Runx3, Smad3, Smad4, Tgfb1, Trp53, Zfhx3